Organism: Amazona aestiva. Proteins placed by automatic annotation (unreviewed entries).

Member: glycine hydroxymethyltransferase (EC 2.1.2.1). Genes: AAES_12690 (A0A0Q3U5S2)
  (6R)-5,10-methylene-5,6,7,8-tetrahydrofolate + glycine + H2O = (6S)-5,6,7,8-tetrahydrofolate + L-serine [RHEA:15481]
Member: methylenetetrahydrofolate reductase (NADPH) (EC 1.5.1.53); methylenetetrahydrofolate reductase [NAD(P)H] (EC 1.5.1.20). Genes: AAES_04539 (A0A0Q3U4C4)
  (6S)-5-methyl-5,6,7,8-tetrahydrofolate + NADP(+) = (6R)-5,10-methylene-5,6,7,8-tetrahydrofolate + NADPH + H(+) [RHEA:19817]
Member: methenyltetrahydrofolate cyclohydrolase (EC 3.5.4.9); formate--tetrahydrofolate ligase (EC 6.3.4.3). Genes: AAES_02644 (A0A0Q3XAS2)
  (6R)-5,10-methenyltetrahydrofolate + H2O = (6R)-10-formyltetrahydrofolate + H(+) [RHEA:23700]
  (6S)-5,6,7,8-tetrahydrofolate + formate + ATP = (6R)-10-formyltetrahydrofolate + ADP + phosphate [RHEA:20221]
Other members. Genes: AAES_124658 (A0A0Q3MBJ4), AAES_08155 (A0A0Q3XA33)

Pathway: tetrahydrofolate interconversion (one-carbon metabolism) in Amazona aestiva.
